Adenosylcobalamin biosynthesis in Mariprofundus ferrooxydans PV-1

Class: Cofactor biosynthesis. Proteins placed by automatic annotation (unreviewed entries).

Sub-pathway: adenosylcobalamin from cob(II)yrinate a,c-diamide
Step 2 of 7: corrinoid adenosyltransferase (EC 2.5.1.17). Genes: SPV1_11971 (Q0F0U2)
  2 cob(II)yrinate a,c diamide + reduced [electron-transfer flavoprotein] + 2 ATP = 2 adenosylcob(III)yrinate a,c-diamide + 2 triphosphate + oxidized [electron-transfer flavoprotein] + 3 H(+) [RHEA:11528]
  2 cob(II)alamin + reduced [electron-transfer flavoprotein] + 2 ATP = 2 adenosylcob(III)alamin + 2 triphosphate + oxidized [electron-transfer flavoprotein] + 3 H(+) [RHEA:28671]

Not placed at a step:
Other members. Genes: cobQ (SPV1_11956, Q0F0U5)
